# Nucleotide metabolism > deoxynucleotides > catabolism > deoxyuridine triphosphatase (DUT)

Organism: Amborella trichopoda
Source: MapMan bin assignment (PLAZA 5.0)

Genes assigned to this bin (1):
- ATR0124G052

Identifier: 6.3.3.2
Parent bin: Nucleotide metabolism > deoxynucleotides > catabolism
